L-methionine biosynthesis via de novo pathway in Micromonospora rhizosphaerae

Class: Amino-acid biosynthesis. Proteins placed by automatic annotation (unreviewed entries).

Sub-pathway: L-homoserine from L-aspartate
Step 1 of 3: aspartate kinase (EC 2.7.2.4). Genes: GA0070624_0587 (A0A1C6RD32)
  L-aspartate + ATP = 4-phospho-L-aspartate + ADP [RHEA:23776]
Step 2 of 3: aspartate-semialdehyde dehydrogenase (EC 1.2.1.11). Genes: asd (GA0070624_0586, A0A1C6RD82), asd (GA0070624_6451, A0A1C6TBB9)
  L-aspartate 4-semialdehyde + phosphate + NADP(+) = 4-phospho-L-aspartate + NADPH + H(+) [RHEA:24284]
Step 3 of 3: homoserine dehydrogenase (EC 1.1.1.3). Genes: GA0070624_6555 (A0A1C6TCN1)
  L-homoserine + NAD(+) = L-aspartate 4-semialdehyde + NADH + H(+) [RHEA:15757]
  L-homoserine + NADP(+) = L-aspartate 4-semialdehyde + NADPH + H(+) [RHEA:15761]

Sub-pathway: L-methionine from L-homocysteine (MetH route)
Step 1 of 1: methionine synthase (EC 2.1.1.13). Genes: GA0070624_3720 (A0A1C6SGH9)
  (6S)-5-methyl-5,6,7,8-tetrahydrofolate + L-homocysteine = (6S)-5,6,7,8-tetrahydrofolate + L-methionine [RHEA:11172]
